L-lysine degradation via saccharopine pathway in Shinella fusca

Class: Amino-acid degradation. Proteins placed by automatic annotation (unreviewed entries).

Sub-pathway: glutaryl-CoA from L-lysine
Step 6 of 6: dihydrolipoyllysine-residue succinyltransferase (EC 2.3.1.61). Genes: HNQ66_004213 (A0A7W7YYN9)
  N(6)-[(R)-dihydrolipoyl]-L-lysyl-[protein] + succinyl-CoA = N(6)-[(R)-S(8)-succinyldihydrolipoyl]-L-lysyl-[protein] + CoA [RHEA:15213]
